Organism: Anthoceros agrestis
Source: MapMan bin assignment (PLAZA 5.0)

Cytosolic glucanotransferase (1):
AagrBONN_evm.TU.Sc2ySwM_344.1228

Cytosolic alpha-glucan phosphorylase (2):
AagrBONN_evm.TU.Sc2ySwM_117.2070, AagrBONN_evm.TU.Sc2ySwM_228.142

MapMan bin: Carbohydrate metabolism > starch metabolism > degradation > maltose metabolism
Identifier: 3.2.3.5
Parent bin: Carbohydrate metabolism > starch metabolism > degradation
Child terms with annotated genes: Carbohydrate metabolism > starch metabolism > degradation > maltose metabolism > cytosolic glucanotransferase (DPE2) (1); Carbohydrate metabolism > starch metabolism > degradation > maltose metabolism > cytosolic alpha-glucan phosphorylase (2)
